One subsystem of ecModel (Yeast-Species-GEMs, ec_Kluyveromyces_lactis_GEM), a genome-scale metabolic model of Kluyveromyces lactis: 214 reactions and 18 genes (part 1 of 2).

1. myo-inositol 1-phosphatase, EC 3.1.3.25
   1D-myo-inositol 1-phosphate + H2O → myo-inositol + phosphate  (cytoplasm)
   Genes: INM1 [YHR046C]

2. phosphatidylinositol 4-kinase (1-16:0, 2-16:1), vacuolar membrane, EC 2.7.1.67
   1-phosphatidyl-1D-myo-inositol (1-16:0, 2-16:1) + ATP → H+ + ADP + 1-phosphatidyl-1D-myo-inositol 4-phosphate (1-16:0, 2-16:1)  (vacuolar membrane)
   Genes: LSB6 [Q6CK27_KLULA]

3. phosphatidylinositol 4-kinase (1-16:1, 2-16:1), vacuolar membrane, EC 2.7.1.67
   ATP + 1-phosphatidyl-1D-myo-inositol (1-16:1, 2-16:1) → H+ + ADP + 1-phosphatidyl-1D-myo-inositol 4-phosphate (1-16:1, 2-16:1)  (vacuolar membrane)
   Genes: LSB6 [Q6CK27_KLULA]

4. phosphatidylinositol 4-kinase (1-18:0, 2-16:1), vacuolar membrane, EC 2.7.1.67
   ATP + 1-phosphatidyl-1D-myo-inositol (1-18:0, 2-16:1) → H+ + ADP + 1-phosphatidyl-1D-myo-inositol 4-phosphate (1-18:0, 2-16:1)  (vacuolar membrane)
   Genes: LSB6 [Q6CK27_KLULA]

5. phosphatidylinositol 4-kinase (1-18:1, 2-16:1), vacuolar membrane, EC 2.7.1.67
   ATP + 1-phosphatidyl-1D-myo-inositol (1-18:1, 2-16:1) → H+ + ADP + 1-phosphatidyl-1D-myo-inositol 4-phosphate (1-18:1, 2-16:1)  (vacuolar membrane)
   Genes: LSB6 [Q6CK27_KLULA]

6. phosphatidylinositol 4-kinase (1-16:0, 2-18:1), vacuolar membrane, EC 2.7.1.67
   ATP + 1-phosphatidyl-1D-myo-inositol (1-16:0, 2-18:1) → H+ + ADP + 1-phosphatidyl-1D-myo-inositol 4-phosphate (1-16:0, 2-18:1)  (vacuolar membrane)
   Genes: LSB6 [Q6CK27_KLULA]

7. phosphatidylinositol 4-kinase (1-16:1, 2-18:1), vacuolar membrane, EC 2.7.1.67
   ATP + 1-phosphatidyl-1D-myo-inositol (1-16:1, 2-18:1) → H+ + ADP + 1-phosphatidyl-1D-myo-inositol 4-phosphate (1-16:1, 2-18:1)  (vacuolar membrane)
   Genes: LSB6 [Q6CK27_KLULA]

8. phosphatidylinositol 4-kinase (1-18:0, 2-18:1), vacuolar membrane, EC 2.7.1.67
   ATP + 1-phosphatidyl-1D-myo-inositol (1-18:0, 2-18:1) → H+ + ADP + 1-phosphatidyl-1D-myo-inositol 4-phosphate (1-18:0, 2-18:1)  (vacuolar membrane)
   Genes: LSB6 [Q6CK27_KLULA]

9. phosphatidylinositol 4-kinase (1-18:1, 2-18:1), vacuolar membrane, EC 2.7.1.67
   ATP + 1-phosphatidyl-1D-myo-inositol (1-18:1, 2-18:1) → H+ + ADP + 1-phosphatidyl-1D-myo-inositol 4-phosphate (1-18:1, 2-18:1)  (vacuolar membrane)
   Genes: LSB6 [Q6CK27_KLULA]

10. phosphatidylinositol 4-kinase (1-16:0, 2-16:1), nucleus, EC 2.7.1.67
   ATP + 1-phosphatidyl-1D-myo-inositol (1-16:0, 2-16:1) → ADP + H+ + 1-phosphatidyl-1D-myo-inositol 4-phosphate (1-16:0, 2-16:1)  (nucleus)
   Genes: PIK1 [Q6CUT6_KLULA]

11. PI 4-P 5-kinase (1-16:0, 2-16:1), nucleus, EC 2.7.1.68
   ATP + 1-phosphatidyl-1D-myo-inositol 4-phosphate (1-16:0, 2-16:1) → ADP + H+ + 1-phosphatidyl-1D-myo-inositol 4,5-bisphosphate (1-16:0, 2-16:1)  (nucleus)
   Genes: MSS4 [Q6CY01_KLULA]

12. PI 4,5-P2 phospholipase C (1-16:0, 2-16:1), nucleus (No1)
   H2O [nucleus] + 1-phosphatidyl-1D-myo-inositol 4,5-bisphosphate (1-16:0, 2-16:1) [nucleus] + 3.2023e-07 prot_Q6CSI9 [cytoplasm] → 1D-myo-inositol 1,4,5-trisphosphate [nucleus] + H+ [nucleus] + diglyceride (1-16:0, 2-16:1) [nucleus]
   Genes: PLC1 [Q6CSI9_KLULA]

13. inositol-1,4,5-triphosphate 6-kinase, nucleus (No1)
   1D-myo-inositol 1,4,5-trisphosphate [nucleus] + ATP [nucleus] + H+ [nucleus] + 7.8468e-07 prot_Q6CQF9 [cytoplasm] → 1D-myo-inositol 1,4,5,6-tetrakisphosphate [nucleus] + ADP [nucleus]
   Genes: ARG82 [Q6CQF9_KLULA]

14. inositol-1,4,5,6- tetrakisphosphate 3-kinase, nucleus (No1)
   1D-myo-inositol 1,4,5,6-tetrakisphosphate [nucleus] + ATP [nucleus] + H+ [nucleus] + 7.8468e-07 prot_Q6CQF9 [cytoplasm] → ADP [nucleus] + myo-inositol 1,3,4,5,6-pentakisphosphate [nucleus]
   Genes: ARG82 [Q6CQF9_KLULA]

15. inositol-1,3,4,5,6-pentakisphosphate 2-kinase (No1)
   ATP [nucleus] + H+ [nucleus] + myo-inositol 1,3,4,5,6-pentakisphosphate [nucleus] + 0.00037844 prot_Q6CNG8 [cytoplasm] → ADP [nucleus] + myo-inositol hexakisphosphate [nucleus]
   Genes: IPK1 [IPK1_KLULA]

16. inositol-1,4,5-trisphosphate 3-kinase, nucleus (No1)
   1D-myo-inositol 1,4,5-trisphosphate [nucleus] + ATP [nucleus] + H+ [nucleus] + 7.8468e-07 prot_Q6CQF9 [cytoplasm] → 1D-myo-inositol 1,3,4,5-tetrakisphosphate [nucleus] + ADP [nucleus]
   Genes: ARG82 [Q6CQF9_KLULA]

17. inositol-1,3,4,5-triphosphate 6-kinase, nucleus (No1)
   1D-myo-inositol 1,3,4,5-tetrakisphosphate [nucleus] + ATP [nucleus] + H+ [nucleus] + 7.8468e-07 prot_Q6CQF9 [cytoplasm] → ADP [nucleus] + myo-inositol 1,3,4,5,6-pentakisphosphate [nucleus]
   Genes: ARG82 [Q6CQF9_KLULA]

18. phosphatidylinositol 4-kinase (1-16:1, 2-16:1), nucleus, EC 2.7.1.67
   ATP + 1-phosphatidyl-1D-myo-inositol (1-16:1, 2-16:1) → ADP + H+ + 1-phosphatidyl-1D-myo-inositol 4-phosphate (1-16:1, 2-16:1)  (nucleus)
   Genes: PIK1 [Q6CUT6_KLULA]

19. PI 4-P 5-kinase (1-16:1, 2-16:1), nucleus, EC 2.7.1.68
   ATP + 1-phosphatidyl-1D-myo-inositol 4-phosphate (1-16:1, 2-16:1) → ADP + H+ + 1-phosphatidyl-1D-myo-inositol 4,5-bisphosphate (1-16:1, 2-16:1)  (nucleus)
   Genes: MSS4 [Q6CY01_KLULA]

20. PI 4,5-P2 phospholipase C (1-16:1, 2-16:1), nucleus (No1)
   H2O [nucleus] + 1-phosphatidyl-1D-myo-inositol 4,5-bisphosphate (1-16:1, 2-16:1) [nucleus] + 3.2023e-07 prot_Q6CSI9 [cytoplasm] → 1D-myo-inositol 1,4,5-trisphosphate [nucleus] + H+ [nucleus] + diglyceride (1-16:1, 2-16:1) [nucleus]
   Genes: PLC1 [Q6CSI9_KLULA]

21. phosphatidylinositol 4-kinase (1-18:0, 2-16:1), nucleus, EC 2.7.1.67
   ATP + 1-phosphatidyl-1D-myo-inositol (1-18:0, 2-16:1) → ADP + H+ + 1-phosphatidyl-1D-myo-inositol 4-phosphate (1-18:0, 2-16:1)  (nucleus)
   Genes: PIK1 [Q6CUT6_KLULA]

22. PI 4-P 5-kinase (1-18:0, 2-16:1), nucleus, EC 2.7.1.68
   ATP + 1-phosphatidyl-1D-myo-inositol 4-phosphate (1-18:0, 2-16:1) → ADP + H+ + 1-phosphatidyl-1D-myo-inositol 4,5-bisphosphate (1-18:0, 2-16:1)  (nucleus)
   Genes: MSS4 [Q6CY01_KLULA]

23. PI 4,5-P2 phospholipase C (1-18:0, 2-16:1), nucleus (No1)
   H2O [nucleus] + 1-phosphatidyl-1D-myo-inositol 4,5-bisphosphate (1-18:0, 2-16:1) [nucleus] + 3.2023e-07 prot_Q6CSI9 [cytoplasm] → 1D-myo-inositol 1,4,5-trisphosphate [nucleus] + H+ [nucleus] + diglyceride (1-18:0, 2-16:1) [nucleus]
   Genes: PLC1 [Q6CSI9_KLULA]

24. phosphatidylinositol 4-kinase (1-18:1, 2-16:1), nucleus, EC 2.7.1.67
   ATP + 1-phosphatidyl-1D-myo-inositol (1-18:1, 2-16:1) → ADP + H+ + 1-phosphatidyl-1D-myo-inositol 4-phosphate (1-18:1, 2-16:1)  (nucleus)
   Genes: PIK1 [Q6CUT6_KLULA]

25. PI 4-P 5-kinase (1-18:1, 2-16:1), nucleus, EC 2.7.1.68
   ATP + 1-phosphatidyl-1D-myo-inositol 4-phosphate (1-18:1, 2-16:1) → ADP + H+ + 1-phosphatidyl-1D-myo-inositol 4,5-bisphosphate (1-18:1, 2-16:1)  (nucleus)
   Genes: MSS4 [Q6CY01_KLULA]

26. PI 4,5-P2 phospholipase C (1-18:1, 2-16:1), nucleus (No1)
   H2O [nucleus] + 1-phosphatidyl-1D-myo-inositol 4,5-bisphosphate (1-18:1, 2-16:1) [nucleus] + 3.2023e-07 prot_Q6CSI9 [cytoplasm] → 1D-myo-inositol 1,4,5-trisphosphate [nucleus] + H+ [nucleus] + diglyceride (1-18:1, 2-16:1) [nucleus]
   Genes: PLC1 [Q6CSI9_KLULA]

27. phosphatidylinositol 4-kinase (1-16:0, 2-18:1), nucleus, EC 2.7.1.67
   ATP + 1-phosphatidyl-1D-myo-inositol (1-16:0, 2-18:1) → ADP + H+ + 1-phosphatidyl-1D-myo-inositol 4-phosphate (1-16:0, 2-18:1)  (nucleus)
   Genes: PIK1 [Q6CUT6_KLULA]

28. PI 4-P 5-kinase (1-16:0, 2-18:1), nucleus, EC 2.7.1.68
   ATP + 1-phosphatidyl-1D-myo-inositol 4-phosphate (1-16:0, 2-18:1) → ADP + H+ + 1-phosphatidyl-1D-myo-inositol 4,5-bisphosphate (1-16:0, 2-18:1)  (nucleus)
   Genes: MSS4 [Q6CY01_KLULA]

29. PI 4,5-P2 phospholipase C (1-16:0, 2-18:1), nucleus (No1)
   H2O [nucleus] + 1-phosphatidyl-1D-myo-inositol 4,5-bisphosphate (1-16:0, 2-18:1) [nucleus] + 3.2023e-07 prot_Q6CSI9 [cytoplasm] → 1D-myo-inositol 1,4,5-trisphosphate [nucleus] + H+ [nucleus] + diglyceride (1-16:0, 2-18:1) [nucleus]
   Genes: PLC1 [Q6CSI9_KLULA]

30. phosphatidylinositol 4-kinase (1-16:1, 2-18:1), nucleus, EC 2.7.1.67
   ATP + 1-phosphatidyl-1D-myo-inositol (1-16:1, 2-18:1) → ADP + H+ + 1-phosphatidyl-1D-myo-inositol 4-phosphate (1-16:1, 2-18:1)  (nucleus)
   Genes: PIK1 [Q6CUT6_KLULA]

31. PI 4-P 5-kinase (1-16:1, 2-18:1), nucleus, EC 2.7.1.68
   ATP + 1-phosphatidyl-1D-myo-inositol 4-phosphate (1-16:1, 2-18:1) → ADP + H+ + 1-phosphatidyl-1D-myo-inositol 4,5-bisphosphate (1-16:1, 2-18:1)  (nucleus)
   Genes: MSS4 [Q6CY01_KLULA]

32. PI 4,5-P2 phospholipase C (1-16:1, 2-18:1), nucleus (No1)
   H2O [nucleus] + 1-phosphatidyl-1D-myo-inositol 4,5-bisphosphate (1-16:1, 2-18:1) [nucleus] + 3.2023e-07 prot_Q6CSI9 [cytoplasm] → 1D-myo-inositol 1,4,5-trisphosphate [nucleus] + H+ [nucleus] + diglyceride (1-16:1, 2-18:1) [nucleus]
   Genes: PLC1 [Q6CSI9_KLULA]

33. phosphatidylinositol 4-kinase (1-18:0, 2-18:1), nucleus, EC 2.7.1.67
   ATP + 1-phosphatidyl-1D-myo-inositol (1-18:0, 2-18:1) → ADP + H+ + 1-phosphatidyl-1D-myo-inositol 4-phosphate (1-18:0, 2-18:1)  (nucleus)
   Genes: PIK1 [Q6CUT6_KLULA]

34. PI 4-P 5-kinase (1-18:0, 2-18:1), nucleus, EC 2.7.1.68
   ATP + 1-phosphatidyl-1D-myo-inositol 4-phosphate (1-18:0, 2-18:1) → ADP + H+ + 1-phosphatidyl-1D-myo-inositol 4,5-bisphosphate (1-18:0, 2-18:1)  (nucleus)
   Genes: MSS4 [Q6CY01_KLULA]

35. PI 4,5-P2 phospholipase C (1-18:0, 2-18:1), nucleus (No1)
   H2O [nucleus] + 1-phosphatidyl-1D-myo-inositol 4,5-bisphosphate (1-18:0, 2-18:1) [nucleus] + 3.2023e-07 prot_Q6CSI9 [cytoplasm] → 1D-myo-inositol 1,4,5-trisphosphate [nucleus] + H+ [nucleus] + diglyceride (1-18:0, 2-18:1) [nucleus]
   Genes: PLC1 [Q6CSI9_KLULA]

36. phosphatidylinositol 4-kinase (1-18:1, 2-18:1), nucleus, EC 2.7.1.67
   ATP + 1-phosphatidyl-1D-myo-inositol (1-18:1, 2-18:1) → ADP + H+ + 1-phosphatidyl-1D-myo-inositol 4-phosphate (1-18:1, 2-18:1)  (nucleus)
   Genes: PIK1 [Q6CUT6_KLULA]

37. PI 4-P 5-kinase (1-18:1, 2-18:1), nucleus, EC 2.7.1.68
   ATP + 1-phosphatidyl-1D-myo-inositol 4-phosphate (1-18:1, 2-18:1) → ADP + H+ + 1-phosphatidyl-1D-myo-inositol 4,5-bisphosphate (1-18:1, 2-18:1)  (nucleus)
   Genes: MSS4 [Q6CY01_KLULA]

38. PI 4,5-P2 phospholipase C (1-18:1, 2-18:1), nucleus (No1)
   H2O [nucleus] + 1-phosphatidyl-1D-myo-inositol 4,5-bisphosphate (1-18:1, 2-18:1) [nucleus] + 3.2023e-07 prot_Q6CSI9 [cytoplasm] → 1D-myo-inositol 1,4,5-trisphosphate [nucleus] + H+ [nucleus] + diglyceride (1-18:1, 2-18:1) [nucleus]
   Genes: PLC1 [Q6CSI9_KLULA]

39. PI 3-P 5-kinase (1-16:0, 2-16:1), vacuolar membrane, EC 2.7.1.150
   ATP + 1-phosphatidyl-1D-myo-inositol 3-phosphate (1-16:0, 2-16:1) → H+ + ADP + 1-phosphatidyl-1D-myo-inositol 3,5-bisphosphate (1-16:0, 2-16:1)  (vacuolar membrane)
   Genes: FAB1 [Q6CS22_KLULA]

40. PI 3-P 5-kinase (1-16:1, 2-16:1), vacuolar membrane, EC 2.7.1.150
   ATP + 1-phosphatidyl-1D-myo-inositol 3-phosphate (1-16:1, 2-16:1) → H+ + ADP + 1-phosphatidyl-1D-myo-inositol 3,5-bisphosphate (1-16:1, 2-16:1)  (vacuolar membrane)
   Genes: FAB1 [Q6CS22_KLULA]

41. PI 3-P 5-kinase (1-18:0, 2-16:1), vacuolar membrane, EC 2.7.1.150
   ATP + 1-phosphatidyl-1D-myo-inositol 3-phosphate (1-18:0, 2-16:1) → H+ + ADP + 1-phosphatidyl-1D-myo-inositol 3,5-bisphosphate (1-18:0, 2-16:1)  (vacuolar membrane)
   Genes: FAB1 [Q6CS22_KLULA]

42. PI 3-P 5-kinase (1-18:1, 2-16:1), vacuolar membrane, EC 2.7.1.150
   ATP + 1-phosphatidyl-1D-myo-inositol 3-phosphate (1-18:1, 2-16:1) → H+ + ADP + 1-phosphatidyl-1D-myo-inositol 3,5-bisphosphate (1-18:1, 2-16:1)  (vacuolar membrane)
   Genes: FAB1 [Q6CS22_KLULA]

43. PI 3-P 5-kinase (1-16:0, 2-18:1), vacuolar membrane, EC 2.7.1.150
   ATP + 1-phosphatidyl-1D-myo-inositol 3-phosphate (1-16:0, 2-18:1) → H+ + ADP + 1-phosphatidyl-1D-myo-inositol 3,5-bisphosphate (1-16:0, 2-18:1)  (vacuolar membrane)
   Genes: FAB1 [Q6CS22_KLULA]

44. PI 3-P 5-kinase (1-16:1, 2-18:1), vacuolar membrane, EC 2.7.1.150
   ATP + 1-phosphatidyl-1D-myo-inositol 3-phosphate (1-16:1, 2-18:1) → H+ + ADP + 1-phosphatidyl-1D-myo-inositol 3,5-bisphosphate (1-16:1, 2-18:1)  (vacuolar membrane)
   Genes: FAB1 [Q6CS22_KLULA]

45. PI 3-P 5-kinase (1-18:0, 2-18:1), vacuolar membrane, EC 2.7.1.150
   ATP + 1-phosphatidyl-1D-myo-inositol 3-phosphate (1-18:0, 2-18:1) → H+ + ADP + 1-phosphatidyl-1D-myo-inositol 3,5-bisphosphate (1-18:0, 2-18:1)  (vacuolar membrane)
   Genes: FAB1 [Q6CS22_KLULA]

46. PI 3-P 5-kinase (1-18:1, 2-18:1), vacuolar membrane, EC 2.7.1.150
   ATP + 1-phosphatidyl-1D-myo-inositol 3-phosphate (1-18:1, 2-18:1) → H+ + ADP + 1-phosphatidyl-1D-myo-inositol 3,5-bisphosphate (1-18:1, 2-18:1)  (vacuolar membrane)
   Genes: FAB1 [Q6CS22_KLULA]

47. PI 3-P phosphatase (1-16:0, 2-16:1), ER membrane, EC 3.1.3.-
   H2O + 1-phosphatidyl-1D-myo-inositol 3-phosphate (1-16:0, 2-16:1) → phosphate + 1-phosphatidyl-1D-myo-inositol (1-16:0, 2-16:1)  (endoplasmic reticulum membrane)
   Genes: SAC1 [Q6CV68_KLULA]

48. PI 3-P phosphatase (1-16:1, 2-16:1), ER membrane, EC 3.1.3.-
   H2O + 1-phosphatidyl-1D-myo-inositol 3-phosphate (1-16:1, 2-16:1) → phosphate + 1-phosphatidyl-1D-myo-inositol (1-16:1, 2-16:1)  (endoplasmic reticulum membrane)
   Genes: SAC1 [Q6CV68_KLULA]

49. PI 3-P phosphatase (1-18:0, 2-16:1), ER membrane, EC 3.1.3.-
   H2O + 1-phosphatidyl-1D-myo-inositol 3-phosphate (1-18:0, 2-16:1) → phosphate + 1-phosphatidyl-1D-myo-inositol (1-18:0, 2-16:1)  (endoplasmic reticulum membrane)
   Genes: SAC1 [Q6CV68_KLULA]

50. PI 3-P phosphatase (1-18:1, 2-16:1), ER membrane, EC 3.1.3.-
   H2O + 1-phosphatidyl-1D-myo-inositol 3-phosphate (1-18:1, 2-16:1) → phosphate + 1-phosphatidyl-1D-myo-inositol (1-18:1, 2-16:1)  (endoplasmic reticulum membrane)
   Genes: SAC1 [Q6CV68_KLULA]

51. PI 3-P phosphatase (1-16:0, 2-18:1), ER membrane, EC 3.1.3.-
   H2O + 1-phosphatidyl-1D-myo-inositol 3-phosphate (1-16:0, 2-18:1) → phosphate + 1-phosphatidyl-1D-myo-inositol (1-16:0, 2-18:1)  (endoplasmic reticulum membrane)
   Genes: SAC1 [Q6CV68_KLULA]

52. PI 3-P phosphatase (1-16:1, 2-18:1), ER membrane, EC 3.1.3.-
   H2O + 1-phosphatidyl-1D-myo-inositol 3-phosphate (1-16:1, 2-18:1) → phosphate + 1-phosphatidyl-1D-myo-inositol (1-16:1, 2-18:1)  (endoplasmic reticulum membrane)
   Genes: SAC1 [Q6CV68_KLULA]

53. PI 3-P phosphatase (1-18:0, 2-18:1), ER membrane, EC 3.1.3.-
   H2O + 1-phosphatidyl-1D-myo-inositol 3-phosphate (1-18:0, 2-18:1) → phosphate + 1-phosphatidyl-1D-myo-inositol (1-18:0, 2-18:1)  (endoplasmic reticulum membrane)
   Genes: SAC1 [Q6CV68_KLULA]

54. PI 3-P phosphatase (1-18:1, 2-18:1), ER membrane, EC 3.1.3.-
   H2O + 1-phosphatidyl-1D-myo-inositol 3-phosphate (1-18:1, 2-18:1) → phosphate + 1-phosphatidyl-1D-myo-inositol (1-18:1, 2-18:1)  (endoplasmic reticulum membrane)
   Genes: SAC1 [Q6CV68_KLULA]

55. PI 3-P phosphatase (1-16:0, 2-16:1), Golgi membrane, EC 3.1.3.-
   H2O + 1-phosphatidyl-1D-myo-inositol 3-phosphate (1-16:0, 2-16:1) → phosphate + 1-phosphatidyl-1D-myo-inositol (1-16:0, 2-16:1)  (Golgi membrane)
   Genes: SAC1 [Q6CV68_KLULA]

56. phosphatidylinositol 4-kinase (1-16:0, 2-16:1), Golgi membrane, EC 2.7.1.67
   1-phosphatidyl-1D-myo-inositol (1-16:0, 2-16:1) + ATP → H+ + ADP + 1-phosphatidyl-1D-myo-inositol 4-phosphate (1-16:0, 2-16:1)  (Golgi membrane)
   Genes: FRQ1 [Q6CPT3_KLULA] and PIK1 [Q6CUT6_KLULA]

57. PI 4-P phosphatase (1-16:0, 2-16:1), Golgi membrane, EC 3.1.3.-
   H2O + 1-phosphatidyl-1D-myo-inositol 4-phosphate (1-16:0, 2-16:1) → phosphate + 1-phosphatidyl-1D-myo-inositol (1-16:0, 2-16:1)  (Golgi membrane)
   Genes: SAC1 [Q6CV68_KLULA]

58. PI 3-P phosphatase (1-16:1, 2-16:1), Golgi membrane, EC 3.1.3.-
   H2O + 1-phosphatidyl-1D-myo-inositol 3-phosphate (1-16:1, 2-16:1) → phosphate + 1-phosphatidyl-1D-myo-inositol (1-16:1, 2-16:1)  (Golgi membrane)
   Genes: SAC1 [Q6CV68_KLULA]

59. phosphatidylinositol 4-kinase (1-16:1, 2-16:1), Golgi membrane, EC 2.7.1.67
   ATP + 1-phosphatidyl-1D-myo-inositol (1-16:1, 2-16:1) → H+ + ADP + 1-phosphatidyl-1D-myo-inositol 4-phosphate (1-16:1, 2-16:1)  (Golgi membrane)
   Genes: FRQ1 [Q6CPT3_KLULA] and PIK1 [Q6CUT6_KLULA]

60. PI 4-P phosphatase (1-16:1, 2-16:1), Golgi membrane, EC 3.1.3.-
   H2O + 1-phosphatidyl-1D-myo-inositol 4-phosphate (1-16:1, 2-16:1) → phosphate + 1-phosphatidyl-1D-myo-inositol (1-16:1, 2-16:1)  (Golgi membrane)
   Genes: SAC1 [Q6CV68_KLULA]

61. PI 3-P phosphatase (1-18:0, 2-16:1), Golgi membrane, EC 3.1.3.-
   H2O + 1-phosphatidyl-1D-myo-inositol 3-phosphate (1-18:0, 2-16:1) → phosphate + 1-phosphatidyl-1D-myo-inositol (1-18:0, 2-16:1)  (Golgi membrane)
   Genes: SAC1 [Q6CV68_KLULA]

62. phosphatidylinositol 4-kinase (1-18:0, 2-16:1), Golgi membrane, EC 2.7.1.67
   ATP + 1-phosphatidyl-1D-myo-inositol (1-18:0, 2-16:1) → H+ + ADP + 1-phosphatidyl-1D-myo-inositol 4-phosphate (1-18:0, 2-16:1)  (Golgi membrane)
   Genes: FRQ1 [Q6CPT3_KLULA] and PIK1 [Q6CUT6_KLULA]

63. PI 4-P phosphatase (1-18:0, 2-16:1), Golgi membrane, EC 3.1.3.-
   H2O + 1-phosphatidyl-1D-myo-inositol 4-phosphate (1-18:0, 2-16:1) → phosphate + 1-phosphatidyl-1D-myo-inositol (1-18:0, 2-16:1)  (Golgi membrane)
   Genes: SAC1 [Q6CV68_KLULA]

64. PI 3-P phosphatase (1-18:1, 2-16:1), Golgi membrane, EC 3.1.3.-
   H2O + 1-phosphatidyl-1D-myo-inositol 3-phosphate (1-18:1, 2-16:1) → phosphate + 1-phosphatidyl-1D-myo-inositol (1-18:1, 2-16:1)  (Golgi membrane)
   Genes: SAC1 [Q6CV68_KLULA]

65. phosphatidylinositol 4-kinase (1-18:1, 2-16:1), Golgi membrane, EC 2.7.1.67
   ATP + 1-phosphatidyl-1D-myo-inositol (1-18:1, 2-16:1) → H+ + ADP + 1-phosphatidyl-1D-myo-inositol 4-phosphate (1-18:1, 2-16:1)  (Golgi membrane)
   Genes: FRQ1 [Q6CPT3_KLULA] and PIK1 [Q6CUT6_KLULA]

66. PI 4-P phosphatase (1-18:1, 2-16:1), Golgi membrane, EC 3.1.3.-
   H2O + 1-phosphatidyl-1D-myo-inositol 4-phosphate (1-18:1, 2-16:1) → phosphate + 1-phosphatidyl-1D-myo-inositol (1-18:1, 2-16:1)  (Golgi membrane)
   Genes: SAC1 [Q6CV68_KLULA]

67. PI 3-P phosphatase (1-16:0, 2-18:1), Golgi membrane, EC 3.1.3.-
   H2O + 1-phosphatidyl-1D-myo-inositol 3-phosphate (1-16:0, 2-18:1) → phosphate + 1-phosphatidyl-1D-myo-inositol (1-16:0, 2-18:1)  (Golgi membrane)
   Genes: SAC1 [Q6CV68_KLULA]

68. phosphatidylinositol 4-kinase (1-16:0, 2-18:1), Golgi membrane, EC 2.7.1.67
   ATP + 1-phosphatidyl-1D-myo-inositol (1-16:0, 2-18:1) → H+ + ADP + 1-phosphatidyl-1D-myo-inositol 4-phosphate (1-16:0, 2-18:1)  (Golgi membrane)
   Genes: FRQ1 [Q6CPT3_KLULA] and PIK1 [Q6CUT6_KLULA]

69. PI 4-P phosphatase (1-16:0, 2-18:1), Golgi membrane, EC 3.1.3.-
   H2O + 1-phosphatidyl-1D-myo-inositol 4-phosphate (1-16:0, 2-18:1) → phosphate + 1-phosphatidyl-1D-myo-inositol (1-16:0, 2-18:1)  (Golgi membrane)
   Genes: SAC1 [Q6CV68_KLULA]

70. PI 3-P phosphatase (1-16:1, 2-18:1), Golgi membrane, EC 3.1.3.-
   H2O + 1-phosphatidyl-1D-myo-inositol 3-phosphate (1-16:1, 2-18:1) → phosphate + 1-phosphatidyl-1D-myo-inositol (1-16:1, 2-18:1)  (Golgi membrane)
   Genes: SAC1 [Q6CV68_KLULA]

71. phosphatidylinositol 4-kinase (1-16:1, 2-18:1), Golgi membrane, EC 2.7.1.67
   ATP + 1-phosphatidyl-1D-myo-inositol (1-16:1, 2-18:1) → H+ + ADP + 1-phosphatidyl-1D-myo-inositol 4-phosphate (1-16:1, 2-18:1)  (Golgi membrane)
   Genes: FRQ1 [Q6CPT3_KLULA] and PIK1 [Q6CUT6_KLULA]

72. PI 4-P phosphatase (1-16:1, 2-18:1), Golgi membrane, EC 3.1.3.-
   H2O + 1-phosphatidyl-1D-myo-inositol 4-phosphate (1-16:1, 2-18:1) → phosphate + 1-phosphatidyl-1D-myo-inositol (1-16:1, 2-18:1)  (Golgi membrane)
   Genes: SAC1 [Q6CV68_KLULA]

73. PI 3-P phosphatase (1-18:0, 2-18:1), Golgi membrane, EC 3.1.3.-
   H2O + 1-phosphatidyl-1D-myo-inositol 3-phosphate (1-18:0, 2-18:1) → phosphate + 1-phosphatidyl-1D-myo-inositol (1-18:0, 2-18:1)  (Golgi membrane)
   Genes: SAC1 [Q6CV68_KLULA]

74. phosphatidylinositol 4-kinase (1-18:0, 2-18:1), Golgi membrane, EC 2.7.1.67
   ATP + 1-phosphatidyl-1D-myo-inositol (1-18:0, 2-18:1) → H+ + ADP + 1-phosphatidyl-1D-myo-inositol 4-phosphate (1-18:0, 2-18:1)  (Golgi membrane)
   Genes: FRQ1 [Q6CPT3_KLULA] and PIK1 [Q6CUT6_KLULA]

75. PI 4-P phosphatase (1-18:0, 2-18:1), Golgi membrane, EC 3.1.3.-
   H2O + 1-phosphatidyl-1D-myo-inositol 4-phosphate (1-18:0, 2-18:1) → phosphate + 1-phosphatidyl-1D-myo-inositol (1-18:0, 2-18:1)  (Golgi membrane)
   Genes: SAC1 [Q6CV68_KLULA]

76. PI 3-P phosphatase (1-18:1, 2-18:1), Golgi membrane, EC 3.1.3.-
   H2O + 1-phosphatidyl-1D-myo-inositol 3-phosphate (1-18:1, 2-18:1) → phosphate + 1-phosphatidyl-1D-myo-inositol (1-18:1, 2-18:1)  (Golgi membrane)
   Genes: SAC1 [Q6CV68_KLULA]

77. phosphatidylinositol 4-kinase (1-18:1, 2-18:1), Golgi membrane, EC 2.7.1.67
   ATP + 1-phosphatidyl-1D-myo-inositol (1-18:1, 2-18:1) → H+ + ADP + 1-phosphatidyl-1D-myo-inositol 4-phosphate (1-18:1, 2-18:1)  (Golgi membrane)
   Genes: FRQ1 [Q6CPT3_KLULA] and PIK1 [Q6CUT6_KLULA]

78. PI 4-P phosphatase (1-18:1, 2-18:1), Golgi membrane, EC 3.1.3.-
   H2O + 1-phosphatidyl-1D-myo-inositol 4-phosphate (1-18:1, 2-18:1) → phosphate + 1-phosphatidyl-1D-myo-inositol (1-18:1, 2-18:1)  (Golgi membrane)
   Genes: SAC1 [Q6CV68_KLULA]

79. PI 4-P phosphatase (1-16:0, 2-16:1), ER membrane, EC 3.1.3.-
   H2O + 1-phosphatidyl-1D-myo-inositol 4-phosphate (1-16:0, 2-16:1) → phosphate + 1-phosphatidyl-1D-myo-inositol (1-16:0, 2-16:1)  (endoplasmic reticulum membrane)
   Genes: SAC1 [Q6CV68_KLULA]

80. PI 4-P phosphatase (1-16:1, 2-16:1), ER membrane, EC 3.1.3.-
   H2O + 1-phosphatidyl-1D-myo-inositol 4-phosphate (1-16:1, 2-16:1) → phosphate + 1-phosphatidyl-1D-myo-inositol (1-16:1, 2-16:1)  (endoplasmic reticulum membrane)
   Genes: SAC1 [Q6CV68_KLULA]

81. PI 4-P phosphatase (1-18:0, 2-16:1), ER membrane, EC 3.1.3.-
   H2O + 1-phosphatidyl-1D-myo-inositol 4-phosphate (1-18:0, 2-16:1) → phosphate + 1-phosphatidyl-1D-myo-inositol (1-18:0, 2-16:1)  (endoplasmic reticulum membrane)
   Genes: SAC1 [Q6CV68_KLULA]

82. PI 4-P phosphatase (1-18:1, 2-16:1), ER membrane, EC 3.1.3.-
   H2O + 1-phosphatidyl-1D-myo-inositol 4-phosphate (1-18:1, 2-16:1) → phosphate + 1-phosphatidyl-1D-myo-inositol (1-18:1, 2-16:1)  (endoplasmic reticulum membrane)
   Genes: SAC1 [Q6CV68_KLULA]

83. PI 4-P phosphatase (1-16:0, 2-18:1), ER membrane, EC 3.1.3.-
   H2O + 1-phosphatidyl-1D-myo-inositol 4-phosphate (1-16:0, 2-18:1) → phosphate + 1-phosphatidyl-1D-myo-inositol (1-16:0, 2-18:1)  (endoplasmic reticulum membrane)
   Genes: SAC1 [Q6CV68_KLULA]

84. PI 4-P phosphatase (1-16:1, 2-18:1), ER membrane, EC 3.1.3.-
   H2O + 1-phosphatidyl-1D-myo-inositol 4-phosphate (1-16:1, 2-18:1) → phosphate + 1-phosphatidyl-1D-myo-inositol (1-16:1, 2-18:1)  (endoplasmic reticulum membrane)
   Genes: SAC1 [Q6CV68_KLULA]

85. PI 4-P phosphatase (1-18:0, 2-18:1), ER membrane, EC 3.1.3.-
   H2O + 1-phosphatidyl-1D-myo-inositol 4-phosphate (1-18:0, 2-18:1) → phosphate + 1-phosphatidyl-1D-myo-inositol (1-18:0, 2-18:1)  (endoplasmic reticulum membrane)
   Genes: SAC1 [Q6CV68_KLULA]

86. PI 4-P phosphatase (1-18:1, 2-18:1), ER membrane, EC 3.1.3.-
   H2O + 1-phosphatidyl-1D-myo-inositol 4-phosphate (1-18:1, 2-18:1) → phosphate + 1-phosphatidyl-1D-myo-inositol (1-18:1, 2-18:1)  (endoplasmic reticulum membrane)
   Genes: SAC1 [Q6CV68_KLULA]

87. PI 3,5-P2 phosphatase (1-16:0, 2-16:1), cell envelope, EC 3.1.3.-, 3.1.3.36
   H2O + 1-phosphatidyl-1D-myo-inositol 3,5-bisphosphate (1-16:0, 2-16:1) → 1-phosphatidyl-1D-myo-inositol 3-phosphate (1-16:0, 2-16:1) + phosphate  (cell envelope)
   Genes: KLLA0_F23551g [Q6CIW0_KLULA] or INP53 [YOR109W]

88. PI 3-P phosphatase (1-16:0, 2-16:1), cell envelope, EC 3.1.3.-, 3.1.3.36
   H2O + 1-phosphatidyl-1D-myo-inositol 3-phosphate (1-16:0, 2-16:1) → 1-phosphatidyl-1D-myo-inositol (1-16:0, 2-16:1) + phosphate  (cell envelope)
   Genes: KLLA0_F23551g [Q6CIW0_KLULA] or INP53 [YOR109W]

89. phosphatidylinositol 4-kinase (1-16:0, 2-16:1), cell envelope, EC 2.7.1.67
   ATP + 1-phosphatidyl-1D-myo-inositol (1-16:0, 2-16:1) → H+ + ADP + 1-phosphatidyl-1D-myo-inositol 4-phosphate (1-16:0, 2-16:1)  (cell envelope)
   Genes: LSB6 [Q6CK27_KLULA] or STT4 [Q6CSW6_KLULA]

90. PI 4-P 5-kinase (1-16:0, 2-16:1), cell envelope, EC 2.7.1.68
   ATP + 1-phosphatidyl-1D-myo-inositol 4-phosphate (1-16:0, 2-16:1) → H+ + ADP + 1-phosphatidyl-1D-myo-inositol 4,5-bisphosphate (1-16:0, 2-16:1)  (cell envelope)
   Genes: MSS4 [Q6CY01_KLULA]

91. PI 4,5-P2 phosphatase (1-16:0, 2-16:1), cell envelope, EC 3.1.3.-, 3.1.3.36
   1-phosphatidyl-1D-myo-inositol 4,5-bisphosphate (1-16:0, 2-16:1) + H2O → 1-phosphatidyl-1D-myo-inositol 4-phosphate (1-16:0, 2-16:1) + phosphate  (cell envelope)
   Genes: INP51 [YIL002C] or KLLA0_F23551g [Q6CIW0_KLULA] or INP53 [YOR109W]

92. PI 4-P phosphatase (1-16:0, 2-16:1), cell envelope, EC 3.1.3.-, 3.1.3.36
   1-phosphatidyl-1D-myo-inositol 4-phosphate (1-16:0, 2-16:1) + H2O → 1-phosphatidyl-1D-myo-inositol (1-16:0, 2-16:1) + phosphate  (cell envelope)
   Genes: KLLA0_F23551g [Q6CIW0_KLULA] or INP53 [YOR109W]

93. PI 3,5-P2 phosphatase (1-16:1, 2-16:1), cell envelope, EC 3.1.3.-, 3.1.3.36
   H2O + 1-phosphatidyl-1D-myo-inositol 3,5-bisphosphate (1-16:1, 2-16:1) → phosphate + 1-phosphatidyl-1D-myo-inositol 3-phosphate (1-16:1, 2-16:1)  (cell envelope)
   Genes: KLLA0_F23551g [Q6CIW0_KLULA] or INP53 [YOR109W]

94. PI 3-P phosphatase (1-16:1, 2-16:1), cell envelope, EC 3.1.3.-, 3.1.3.36
   H2O + 1-phosphatidyl-1D-myo-inositol 3-phosphate (1-16:1, 2-16:1) → 1-phosphatidyl-1D-myo-inositol (1-16:1, 2-16:1) + phosphate  (cell envelope)
   Genes: KLLA0_F23551g [Q6CIW0_KLULA] or INP53 [YOR109W]

95. phosphatidylinositol 4-kinase (1-16:1, 2-16:1), cell envelope, EC 2.7.1.67
   ATP + 1-phosphatidyl-1D-myo-inositol (1-16:1, 2-16:1) → H+ + ADP + 1-phosphatidyl-1D-myo-inositol 4-phosphate (1-16:1, 2-16:1)  (cell envelope)
   Genes: LSB6 [Q6CK27_KLULA] or STT4 [Q6CSW6_KLULA]

96. PI 4-P 5-kinase (1-16:1, 2-16:1), cell envelope, EC 2.7.1.68
   ATP + 1-phosphatidyl-1D-myo-inositol 4-phosphate (1-16:1, 2-16:1) → H+ + ADP + 1-phosphatidyl-1D-myo-inositol 4,5-bisphosphate (1-16:1, 2-16:1)  (cell envelope)
   Genes: MSS4 [Q6CY01_KLULA]

97. PI 4,5-P2 phosphatase (1-16:1, 2-16:1), cell envelope, EC 3.1.3.-, 3.1.3.36
   1-phosphatidyl-1D-myo-inositol 4,5-bisphosphate (1-16:1, 2-16:1) + H2O → 1-phosphatidyl-1D-myo-inositol 4-phosphate (1-16:1, 2-16:1) + phosphate  (cell envelope)
   Genes: INP51 [YIL002C] or KLLA0_F23551g [Q6CIW0_KLULA] or INP53 [YOR109W]

98. PI 4-P phosphatase (1-16:1, 2-16:1), cell envelope, EC 3.1.3.-, 3.1.3.36
   1-phosphatidyl-1D-myo-inositol 4-phosphate (1-16:1, 2-16:1) + H2O → 1-phosphatidyl-1D-myo-inositol (1-16:1, 2-16:1) + phosphate  (cell envelope)
   Genes: KLLA0_F23551g [Q6CIW0_KLULA] or INP53 [YOR109W]

99. PI 3,5-P2 phosphatase (1-18:0, 2-16:1), cell envelope, EC 3.1.3.-, 3.1.3.36
   H2O + 1-phosphatidyl-1D-myo-inositol 3,5-bisphosphate (1-18:0, 2-16:1) → phosphate + 1-phosphatidyl-1D-myo-inositol 3-phosphate (1-18:0, 2-16:1)  (cell envelope)
   Genes: KLLA0_F23551g [Q6CIW0_KLULA] or INP53 [YOR109W]

100. PI 3-P phosphatase (1-18:0, 2-16:1), cell envelope, EC 3.1.3.-, 3.1.3.36
   H2O + 1-phosphatidyl-1D-myo-inositol 3-phosphate (1-18:0, 2-16:1) → 1-phosphatidyl-1D-myo-inositol (1-18:0, 2-16:1) + phosphate  (cell envelope)
   Genes: KLLA0_F23551g [Q6CIW0_KLULA] or INP53 [YOR109W]

101. phosphatidylinositol 4-kinase (1-18:0, 2-16:1), cell envelope, EC 2.7.1.67
   ATP + 1-phosphatidyl-1D-myo-inositol (1-18:0, 2-16:1) → H+ + ADP + 1-phosphatidyl-1D-myo-inositol 4-phosphate (1-18:0, 2-16:1)  (cell envelope)
   Genes: LSB6 [Q6CK27_KLULA] or STT4 [Q6CSW6_KLULA]

102. PI 4-P 5-kinase (1-18:0, 2-16:1), cell envelope, EC 2.7.1.68
   ATP + 1-phosphatidyl-1D-myo-inositol 4-phosphate (1-18:0, 2-16:1) → H+ + ADP + 1-phosphatidyl-1D-myo-inositol 4,5-bisphosphate (1-18:0, 2-16:1)  (cell envelope)
   Genes: MSS4 [Q6CY01_KLULA]

103. PI 4,5-P2 phosphatase (1-18:0, 2-16:1), cell envelope, EC 3.1.3.-, 3.1.3.36
   1-phosphatidyl-1D-myo-inositol 4,5-bisphosphate (1-18:0, 2-16:1) + H2O → 1-phosphatidyl-1D-myo-inositol 4-phosphate (1-18:0, 2-16:1) + phosphate  (cell envelope)
   Genes: INP51 [YIL002C] or KLLA0_F23551g [Q6CIW0_KLULA] or INP53 [YOR109W]

104. PI 4-P phosphatase (1-18:0, 2-16:1), cell envelope, EC 3.1.3.-, 3.1.3.36
   1-phosphatidyl-1D-myo-inositol 4-phosphate (1-18:0, 2-16:1) + H2O → 1-phosphatidyl-1D-myo-inositol (1-18:0, 2-16:1) + phosphate  (cell envelope)
   Genes: KLLA0_F23551g [Q6CIW0_KLULA] or INP53 [YOR109W]

105. PI 3,5-P2 phosphatase (1-18:1, 2-16:1), cell envelope, EC 3.1.3.-, 3.1.3.36
   H2O + 1-phosphatidyl-1D-myo-inositol 3,5-bisphosphate (1-18:1, 2-16:1) → phosphate + 1-phosphatidyl-1D-myo-inositol 3-phosphate (1-18:1, 2-16:1)  (cell envelope)
   Genes: KLLA0_F23551g [Q6CIW0_KLULA] or INP53 [YOR109W]

106. PI 3-P phosphatase (1-18:1, 2-16:1), cell envelope, EC 3.1.3.-, 3.1.3.36
   H2O + 1-phosphatidyl-1D-myo-inositol 3-phosphate (1-18:1, 2-16:1) → 1-phosphatidyl-1D-myo-inositol (1-18:1, 2-16:1) + phosphate  (cell envelope)
   Genes: KLLA0_F23551g [Q6CIW0_KLULA] or INP53 [YOR109W]

107. phosphatidylinositol 4-kinase (1-18:1, 2-16:1), cell envelope, EC 2.7.1.67
   ATP + 1-phosphatidyl-1D-myo-inositol (1-18:1, 2-16:1) → H+ + ADP + 1-phosphatidyl-1D-myo-inositol 4-phosphate (1-18:1, 2-16:1)  (cell envelope)
   Genes: LSB6 [Q6CK27_KLULA] or STT4 [Q6CSW6_KLULA]

108. PI 4-P 5-kinase (1-18:1, 2-16:1), cell envelope, EC 2.7.1.68
   ATP + 1-phosphatidyl-1D-myo-inositol 4-phosphate (1-18:1, 2-16:1) → H+ + ADP + 1-phosphatidyl-1D-myo-inositol 4,5-bisphosphate (1-18:1, 2-16:1)  (cell envelope)
   Genes: MSS4 [Q6CY01_KLULA]

109. PI 4,5-P2 phosphatase (1-18:1, 2-16:1), cell envelope, EC 3.1.3.-, 3.1.3.36
   1-phosphatidyl-1D-myo-inositol 4,5-bisphosphate (1-18:1, 2-16:1) + H2O → 1-phosphatidyl-1D-myo-inositol 4-phosphate (1-18:1, 2-16:1) + phosphate  (cell envelope)
   Genes: INP51 [YIL002C] or KLLA0_F23551g [Q6CIW0_KLULA] or INP53 [YOR109W]

110. PI 4-P phosphatase (1-18:1, 2-16:1), cell envelope, EC 3.1.3.-, 3.1.3.36
   1-phosphatidyl-1D-myo-inositol 4-phosphate (1-18:1, 2-16:1) + H2O → 1-phosphatidyl-1D-myo-inositol (1-18:1, 2-16:1) + phosphate  (cell envelope)
   Genes: KLLA0_F23551g [Q6CIW0_KLULA] or INP53 [YOR109W]

111. PI 3,5-P2 phosphatase (1-16:0, 2-18:1), cell envelope, EC 3.1.3.-, 3.1.3.36
   H2O + 1-phosphatidyl-1D-myo-inositol 3,5-bisphosphate (1-16:0, 2-18:1) → phosphate + 1-phosphatidyl-1D-myo-inositol 3-phosphate (1-16:0, 2-18:1)  (cell envelope)
   Genes: KLLA0_F23551g [Q6CIW0_KLULA] or INP53 [YOR109W]

112. PI 3-P phosphatase (1-16:0, 2-18:1), cell envelope, EC 3.1.3.-, 3.1.3.36
   H2O + 1-phosphatidyl-1D-myo-inositol 3-phosphate (1-16:0, 2-18:1) → 1-phosphatidyl-1D-myo-inositol (1-16:0, 2-18:1) + phosphate  (cell envelope)
   Genes: KLLA0_F23551g [Q6CIW0_KLULA] or INP53 [YOR109W]

113. phosphatidylinositol 4-kinase (1-16:0, 2-18:1), cell envelope, EC 2.7.1.67
   ATP + 1-phosphatidyl-1D-myo-inositol (1-16:0, 2-18:1) → H+ + ADP + 1-phosphatidyl-1D-myo-inositol 4-phosphate (1-16:0, 2-18:1)  (cell envelope)
   Genes: LSB6 [Q6CK27_KLULA] or STT4 [Q6CSW6_KLULA]

114. PI 4-P 5-kinase (1-16:0, 2-18:1), cell envelope, EC 2.7.1.68
   ATP + 1-phosphatidyl-1D-myo-inositol 4-phosphate (1-16:0, 2-18:1) → H+ + ADP + 1-phosphatidyl-1D-myo-inositol 4,5-bisphosphate (1-16:0, 2-18:1)  (cell envelope)
   Genes: MSS4 [Q6CY01_KLULA]

115. PI 4,5-P2 phosphatase (1-16:0, 2-18:1), cell envelope, EC 3.1.3.-, 3.1.3.36
   1-phosphatidyl-1D-myo-inositol 4,5-bisphosphate (1-16:0, 2-18:1) + H2O → 1-phosphatidyl-1D-myo-inositol 4-phosphate (1-16:0, 2-18:1) + phosphate  (cell envelope)
   Genes: INP51 [YIL002C] or KLLA0_F23551g [Q6CIW0_KLULA] or INP53 [YOR109W]

116. PI 4-P phosphatase (1-16:0, 2-18:1), cell envelope, EC 3.1.3.-, 3.1.3.36
   1-phosphatidyl-1D-myo-inositol 4-phosphate (1-16:0, 2-18:1) + H2O → 1-phosphatidyl-1D-myo-inositol (1-16:0, 2-18:1) + phosphate  (cell envelope)
   Genes: KLLA0_F23551g [Q6CIW0_KLULA] or INP53 [YOR109W]

117. PI 3,5-P2 phosphatase (1-16:1, 2-18:1), cell envelope, EC 3.1.3.-, 3.1.3.36
   H2O + 1-phosphatidyl-1D-myo-inositol 3,5-bisphosphate (1-16:1, 2-18:1) → phosphate + 1-phosphatidyl-1D-myo-inositol 3-phosphate (1-16:1, 2-18:1)  (cell envelope)
   Genes: KLLA0_F23551g [Q6CIW0_KLULA] or INP53 [YOR109W]

118. PI 3-P phosphatase (1-16:1, 2-18:1), cell envelope, EC 3.1.3.-, 3.1.3.36
   H2O + 1-phosphatidyl-1D-myo-inositol 3-phosphate (1-16:1, 2-18:1) → 1-phosphatidyl-1D-myo-inositol (1-16:1, 2-18:1) + phosphate  (cell envelope)
   Genes: KLLA0_F23551g [Q6CIW0_KLULA] or INP53 [YOR109W]

Subsystem: Phosphatidylinositol signaling system